Organism: Dioscorea dumetorum
Source: MapMan bin assignment (PLAZA 5.0)

Genes assigned to this bin (2):
- DDU228G0016
- DDU314G0369

MapMan bin: Protein biosynthesis > ribosome biogenesis > small ribosomal subunit (SSU) > SSU processome > pre-40S ribosomal subunit nuclear assembly > UtpB module > assembly factor (PWP2/UTP1)
Identifier: 17.1.3.2.1.3.5
Parent bin: Protein biosynthesis > ribosome biogenesis > small ribosomal subunit (SSU) > SSU processome > pre-40S ribosomal subunit nuclear assembly > UtpB module
